EMBL GEMs Brachymonas denitrificans DSM 15123: genome-scale metabolic model of Brachymonas denitrificans DSM 15123
Built automatically with CarveMe from the RefSeq genome (Machado et al. 2018, PMID 30192979).

The model has 1522 reactions, 1108 metabolites and 684 genes. Metabolites by compartment: cytosol 783, periplasm 198, extracellular space 127.
The model file names no subsystems; reactions are grouped by the subsystem or pathway that their identifiers have in BiGG, VMH, KEGG or MetaCyc, so a group may be only a fragment of its pathway.

Subsystems (reactions, genes):
- Cofactor and Prosthetic Group Biosynthesis: 142, 115
- Exchange and demand reactions: 127, 0
- Transport, Inner Membrane: 125, 63
- Glycerophospholipid metabolism: 122, 16
- Cell Envelope Biosynthesis: 110, 38
- Nucleotide Salvage Pathway: 85, 44
- Transport, Outer Membrane Porin: 72, 3
- Alternate Carbon Metabolism: 56, 42
- Membrane Lipid Metabolism: 53, 32
- Transport: 48, 37
- Inorganic Ion Transport and Metabolism: 33, 26
- Murein Recycling: 30, 19
- Arginine and proline metabolism: 30, 26
- Transport, extracellular: 27, 17
- Purine and Pyrimidine Biosynthesis: 24, 21
- Oxidative Phosphorylation: 24, 30
- Reactions with no subsystem: 22, 14
- Tyrosine, Tryptophan, and Phenylalanine Metabolism: 20, 24
- Transport, Outer Membrane: 19, 5
- Valine, leucine, and isoleucine metabolism: 18, 13
- Glycolysis / Gluconeogenesis: 16, 19
- Aromatic Compounds Degradation, Toluene Pathway: 15, 8
- Methionine Metabolism: 15, 14
- PHAs Metabolism: 14, 1
- Cysteine Metabolism: 13, 17
- Threonine and Lysine Metabolism: 13, 15
- Lipopolysaccharide Biosynthesis / Recycling: 13, 14
- Folate Metabolism: 12, 13
- Murein Biosynthesis: 12, 8
- Citric Acid Cycle: 10, 14
- Alanine and Aspartate Metabolism: 10, 10
- Histidine metabolism: 10, 11
- Pyruvate metabolism: 9, 7
- Glycine and Serine Metabolism: 9, 10
- Vitamins and Cofactor Biosynthesis: 7, 5
- Pentose phosphate pathway: 7, 6
- Anaplerotic Reactions: 7, 9
- Tyrosine metabolism: 6, 5
- Lipids: 6, 5
- Lysine metabolism: 6, 4
- Energy Metabolism: 6, 3
- Glutamate metabolism: 6, 6
- 4 hydroxyphenylacetate catabolism: 5, 1
- Methylglyoxal Metabolism: 4, 5
- Aromatic Compound degradation: 4, 2
- Valine, leucine and isoleucine degradation: 4, 4
- Fatty acid activation: 4, 4
- NAD Metabolism: 4, 3
- Fatty Acid Degradation: 3, 6
- TCA cycle: 3, 5
- Sulfur metabolism: 3, 2
- Nucleotides: 3, 3
- Purine metabolism: 3, 0
- Glycine, serine, alanine, and threonine metabolism: 3, 2
- Purine synthesis: 2, 1
- Alternate Carbon and Nitrogen source, Amines and Polyamines Metabolism: 2, 0
- Aromatic Compounds Degradation, B Ketoadipate pathway: 2, 4
- Folate biosynthesis: 2, 1
- Riboflavin metabolism: 2, 2
- Galactose metabolism: 2, 0
- Carbohydrates and related molecules: 2, 1
- Glyoxylate and dicarboxylate metabolism: 2, 5
- Nitrogen metabolism: 2, 2
- Glyoxylate Metabolism: 2, 1
- Putative Transporters: 2, 1
- Terpenoid backbone biosynthesis: 2, 2
- Amino acids and related molecules: 2, 0
- Membrane bioenergetics: 2, 1
- Biomass and maintenance functions: 2, 4
- Central Metabolism: 2, 4
- Gluconeogenesis: 2, 2
- Respiration: 2, 2
- Benzoate degradation: 1, 3
- Urea cycle and metabolism of amino groups: 1, 1
- Aminosugars metabolism: 1, 0
- Nucleotides and nucleic acids: 1, 0
- Coenzymes and prosthetic groups: 1, 1
- Purine metabolism (De novo): 1, 2
- Cellulose Metabolism: 1, 1
- Other Amino Acid Metabolism: 1, 3
- Transport, ABC system: 1, 0
- Pyrimidine metabolism: 1, 1
- Lysine biosynthesis: 1, 1
- Respiratory chain: 1, 0
- Fatty Acid Metabolism: 1, 0
- Fructose and mannose metabolism: 1, 1
- Glycerolipid metabolism: 1, 1
- Calvin cycle/Pentose phosphate pathway: 1, 1
- Glutathione metabolism: 1, 0
- Butanoate metabolism: 1, 3
- Channel-type facilitator: 1, 2
- ATP-driven transport: 1, 1
- Polyprenyl Metabolism: 1, 1
- Inositol phosphate metabolism: 1, 0
- Propanoate metabolism: 1, 1
- Other: 1, 0
- Nitrite metabolism: 1, 1
- Amino Acid Metabolism: 1, 2
- Photorespiration/Glyoxylate Degredation: 1, 0
- Aromatic Acid Breakdown: 1, 0
- Glycine, serine and threonine metabolism: 1, 1
- Oxidoreduction of electron transfer metabolites: 1, 1
- Cofactor and Prosthetic Group Metabolism: 1, 3
- Thiamine metabolism: 1, 0
- Tryptophan metabolism: 1, 4
- Aminosugar metabolism: 1, 1

Biomass reaction Biomass reaction: 0.000215957 10-Formyltetrahydrofolate + 0.497466 L-Alanine + 0.000215957 S-Adenosyl-L-methionine + 0.286451 L-Arginine + 0.233442 L-Asparagine + 0.233442 L-Aspartate + 52.4155 ATP + 0.00504062 Calcium + 0.00504062 Chloride + 0.000557809 Coenzyme A + 9.68419e-05 Co2+ + 0.129292 CTP + 0.000686609 Cu2+ + 0.0886878 L-Cysteine + 0.0253397 DATP + 0.0261638 DCTP + 0.0261638 DGTP + 0.0253397 DTTP + 0.000215957 Flavin adenine dinucleotide oxidized + 0.00650293 Fe2+ + 0.00756142 Fe3+ + 0.254849 L-Glutamine + 0.254849 L-Glutamate + 0.59329 Glycine + 0.208303 GTP + 47.0666 H2O + 0.0917461 L-Histidine + 0.281354 L-Isoleucine + 0.189029 Potassium + 0.436303 L-Leucine + 0.332324 L-Lysine + 0.148832 L-Methionine + 0.00840103 Magnesium + 0.000215957 5,10-Methylenetetrahydrofolate + 0.000669178 Mn2+ + 9.68419e-05 Menaquinol 8 + 0.00177318 Nicotinamide adenine dinucleotide + 0.000432883 Nicotinamide adenine dinucleotide phosphate + 0.179414 L-Phenylalanine + 0.214074 L-Proline + 0.000215957 Pyridoxal 5'-phosphate + 0.000215957 Riboflavin + 0.208977 L-Serine + 0.004201 Sulfate + 0.000215957 5,6,7,8-Tetrahydrofolate + 0.000215957 Thiamine diphosphate + 0.245675 L-Threonine + 0.0550478 L-Tryptophan + 0.133541 L-Tyrosine + 0.0968419 Undecaprenyl-diphospho-N-acetylmuramoyl-(N-acetylglucosamine)-L-ala-D-glu-meso-2,6-diaminopimeloyl-D-ala-D-ala + 0.139553 UTP + 0.409798 L-Valine + 0.000330231 Zinc => 52.2462 ADP + 52.2462 H+ + 52.242 Phosphate + 0.749462 Diphosphate